FoF1-type ATP synthase in Capillimicrobium parvum 0166 1

Genome GCF_021172045.1 (Actinomycetota); 8 of 12 orthologous groups present.

- AtpA, FoF1-type ATP synthase, alpha subunit (COG0056; EC 7.1.2.2): DSM104329_RS07220 (WP_259314726.1, 543 aa)
- AtpD, FoF1-type ATP synthase, beta subunit (COG0055; EC 7.1.2.2): DSM104329_RS07230 (WP_259314728.1, 484 aa)
- AtpG, FoF1-type ATP synthase, gamma subunit (COG0224; EC 7.1.2.2): DSM104329_RS07225 (WP_259314727.1, 298 aa)
- AtpH, FoF1-type ATP synthase, delta subunit (COG0712; EC 7.1.2.2): DSM104329_RS07215 (WP_259314725.1, 176 aa)
- AtpC, FoF1-type ATP synthase, epsilon subunit (COG0355; EC 7.1.2.2): DSM104329_RS07235 (WP_259314729.1, 140 aa)
- AtpB, FoF1-type ATP synthase, membrane subunit a (COG0356; EC 7.1.2.2): DSM104329_RS07200 (WP_259314722.1, 299 aa)
- AtpF, FoF1-type ATP synthase, membrane subunit b or b' (COG0711; EC 7.1.2.2): DSM104329_RS07210 (WP_259314724.1, 182 aa)
- AtpE, FoF1-type ATP synthase, membrane subunit c/Archaeal/vacuolar-type H+-ATPase, subunit K (COG0636; EC 7.1.2.2): DSM104329_RS07205 (WP_259314723.1, 92 aa)
Not found in this genome: AtpI (COG3312), AtpZ (COG5336), Atp1 (COG5756), AtpR (COG5757)
